3-deoxy-D-manno-octulosonate biosynthesis in Rudanella paleaurantiibacter

Class: Carbohydrate biosynthesis. Proteins placed by automatic annotation (unreviewed entries).

Sub-pathway: 3-deoxy-D-manno-octulosonate from D-ribulose 5-phosphate
Step 2 of 3: 3-deoxy-8-phosphooctulonate synthase (EC 2.5.1.55). Genes: kdsA (F5984_05280, A0A7J5U3N2)
  D-arabinose 5-phosphate + phosphoenolpyruvate + H2O = 3-deoxy-alpha-D-manno-2-octulosonate-8-phosphate + phosphate [RHEA:14053]
